Organism: Pinus taeda

Inferred computationally, by protein orthology, from the curated rice pathway; names of forms and residue numbers follow that pathway's proteins.

Steps in order:

Reaction 1: geranylgeranyl diphosphate->syn-copalyl diphosphate
Inputs: geranylgeranyl diphosphate
Outputs: syn-copalyl diphosphate
Compartment: plastid stroma
Enzyme or catalyst: Homologues of ent-kaurene synthase (LOC_OS04G09900.1)
Where:
  geranylgeranyl diphosphate = 2-trans,6-trans,10-trans-geranylgeranyl diphosphate
  syn-copalyl diphosphate = 5alpha,9beta,10alpha-labda-8(20),13-dien-15-yl diphosphate
  Homologues of ent-kaurene synthase (LOC_OS04G09900.1) = any of PITA_000062422-RA, PITA_000057896-RA
Next: step 2

Reaction 2: syn-copalyl diphosphate->9beta-pimara-7,15-diene
Inputs: syn-copalyl diphosphate
Outputs: 9beta-pimara-7,15-diene
Compartment: plastid stroma
Enzyme or catalyst: PITA_000012766-RA
Next: step 3

Reaction 3: 9beta-pimara-7,15-diene->3beta-Hydroxy-9beta-pimara-7,15-diene-19,6beta-olide
Inputs: 9beta-pimara-7,15-diene
Outputs: 3beta-Hydroxy-9beta-pimara-7,15-diene-19,6beta-olide
Compartment: plastid stroma
Enzyme or catalyst: PITA_000044847-RA, aromatase activity (EC 1.14.14.14)

Members (4): PITA_000012766-RA, PITA_000044847-RA, PITA_000057896-RA, PITA_000062422-RA

These steps make up the pathway: Momilactone biosynthesis
Plant Reactome R-PTA-1119308; GO: diterpene phytoalexin biosynthetic process (GO:0051502)

Parent pathway: Secondary metabolism